L-cysteine biosynthesis in Crystallibacter crystallopoietes

Class: Amino-acid biosynthesis. Proteins placed by automatic annotation (unreviewed entries).

Sub-pathway: L-cysteine from L-homocysteine and L-serine
Step 1 of 2: cystathionine beta-synthase (EC 4.2.1.22). Genes: SAMN04489742_3104 (A0A1H1EUW3)
  L-homocysteine + L-serine = L,L-cystathionine + H2O [RHEA:10112]
